Organism: Davidia involucrata
Source: MapMan bin assignment (PLAZA 5.0)

Genes assigned to this bin (1):
- Dinv09440

MapMan bin: RNA processing > pre-mRNA splicing > spliceosome-associated non-snRNP MOS4-associated complex (MAC) > associated components > component MOS2
Identifier: 16.2.5.2.8
Parent bin: RNA processing > pre-mRNA splicing > spliceosome-associated non-snRNP MOS4-associated complex (MAC) > associated components
